Aminobenzoate degradation in Leminorella richardii
Subsystem of 158841.3 (emmamglass/ProbioticsAndWomensHealth), a genome-scale metabolic model of Leminorella richardii. It holds 8 reactions and 22 genes.
The model file names no subsystems; reactions are grouped by the subsystem or pathway that their identifiers have in BiGG, VMH, KEGG or MetaCyc, so a group may be only a fragment of its pathway.
The model names genes by KEGG entries, such as lri:NCTC12151_03673. These are probably homologs, not this organism's own genes.

- 4-Hydroxybenzoate + H+ -> Phenol + CO2 in the cytosol. 4-Hydroxybenzoate Carboxy-Lyase (Phenol-Forming) (EC 4.1.1.61), encoded by lri:NCTC12151_03673 or lri:NCTC12151_03674 or lri:NCTC12151_02319 or lri:NCTC12151_03672.
- Benzamide + H2O -> NH3 + Benzoate in the cytosol. Acylamide aminohydrolase (EC 3.5.1.4), encoded by lri:NCTC12151_00592 or vei:Veis_0353 or lagg:B0E33_10030 or lri:NCTC12151_02516.
- Cyanobenzene + 2 H2O <-> NH3 + Benzoate in the cytosol. Nitrile aminohydrolase (EC 3.5.5.1), encoded by pat:Patl_0189.
- 3-Hydroxy-5-oxohexanoate + Acetyl-CoA <-> 3-Hydroxy-5-oxohexanoyl-CoA + Acetate in the cytosol. 3-hydroxy-5-oxohexanoyl-CoA:acetate CoA-transferase (EC 2.8.3.-, 2.8.3.8), encoded by lri:NCTC12151_03157 or lri:NCTC12151_03156 or lri:NCTC12151_00503 or lri:NCTC12151_03291 or lri:NCTC12151_03290 or lri:NCTC12151_00502 or prag:EKN56_01465.
- Vanillin + H2O + NAD <-> Vanillate + NADH + 2 H+ in the cytosol. vanillin:NAD oxidoreductase (EC 1.2.1.67), encoded by pstg:E8M01_18255 or phr:C6569_00880.
- NADH + O2 + H+ + Vanillate -> Protocatechuate + H2O + NAD + Formaldehyde in the cytosol. vanillate:oxygen oxidoreductase (demethylating) (EC 1.14.13.82), encoded by bue:BRPE67_CCDS09760.
- Benzoyl phosphate + H2O -> Phosphate + H+ + Benzoate in the cytosol. Benzoyl phosphate phosphohydrolase (EC 3.6.1.7), encoded by lri:NCTC12151_03330 or pecq:AD017_30410.
- Nitrobenzol + O2 + 2 H+ <-> Catechol + Nitrite in the cytosol. Nitrobenzene 1,2-Dioxygenase (EC 1.14.-.-), encoded by ebt:EBL_c34260.